Tetrahydrobiopterin biosynthesis in Buphagus erythrorhynchus

Class: Cofactor biosynthesis. Proteins placed by automatic annotation (unreviewed entries).

Other members. Genes: Pts (BUPERY_R07044, A0A7L3HBV6)
